Selenocysteinyl-tRNA(Sec) biosynthesis in Faecalicatena orotica

Class: Aminoacyl-tRNA biosynthesis. Proteins placed by automatic annotation (unreviewed entries).

Sub-pathway: selenocysteinyl-tRNA(Sec) from L-seryl-tRNA(Sec) (bacterial route)
Step 1 of 1: L-seryl-tRNA(Sec) selenium transferase (EC 2.9.1.1). Genes: selA (A8806_11049, A0A2Y9BH34)
  L-seryl-tRNA(Sec) + selenophosphate + H(+) = L-selenocysteinyl-tRNA(Sec) + phosphate [RHEA:22728]
